Dimethylallyl diphosphate biosynthesis in Bifidobacterium apri

Class: Isoprenoid biosynthesis. Proteins placed by automatic annotation (unreviewed entries).

Sub-pathway: dimethylallyl diphosphate from (2E)-4-hydroxy-3-methylbutenyl diphosphate
Step 1 of 1: 4-hydroxy-3-methylbut-2-enyl diphosphate reductase (EC 1.17.7.4). Genes: ispH (DSM100238_0143, A0A6A2W025)
  isopentenyl diphosphate + 2 oxidized [2Fe-2S]-[ferredoxin] + H2O = (2E)-4-hydroxy-3-methylbut-2-enyl diphosphate + 2 reduced [2Fe-2S]-[ferredoxin] + 2 H(+) [RHEA:24488]
  dimethylallyl diphosphate + 2 oxidized [2Fe-2S]-[ferredoxin] + H2O = (2E)-4-hydroxy-3-methylbut-2-enyl diphosphate + 2 reduced [2Fe-2S]-[ferredoxin] + 2 H(+) [RHEA:24825]
